Regulon: Glyma.02G293300 targets (part 3 of 3)
Species: Glycine max
Database: PlantRegMap
Method: promoter motif matches that lie in conserved elements or pass the FunTFBS conservation filter

Targets with a motif in a conserved element, continued:
Glyma.05G134700, Glyma.03G005900, Glyma.20G115100, Glyma.10G067800, Glyma.11G244500, Glyma.15G265400, Glyma.15G073600, Glyma.06G188400, Glyma.13G078400, Glyma.16G167600, Glyma.06G135700, Glyma.17G068800, Glyma.11G210800, Glyma.01G086000, Glyma.06G137300, Glyma.05G007400, Glyma.16G117600, Glyma.06G251200, Glyma.10G032900, Glyma.10G221200, Glyma.20G175500, Glyma.08G298400, Glyma.07G240700, Glyma.01G101400, Glyma.08G265700,
Glyma.17G072000, Glyma.13G062800, Glyma.10G208600, Glyma.15G170300, Glyma.10G060200, Glyma.18G182600, Glyma.03G228900, Glyma.09G010800, Glyma.07G070000, Glyma.07G082700, Glyma.13G294100, Glyma.12G050900, Glyma.20G027800, Glyma.14G085500, Glyma.06G305900, Glyma.08G208300, Glyma.02G279300, Glyma.13G282000, Glyma.04G141700, Glyma.13G121000, Glyma.19G050700, Glyma.11G239600, Glyma.12G163400, Glyma.04G091200, Glyma.11G231600,
Glyma.08G356900, Glyma.13G068900, Glyma.13G020100, Glyma.10G018100, Glyma.13G075700, Glyma.08G025200, Glyma.20G072200, Glyma.06G076200, Glyma.13G237000, Glyma.03G190900, Glyma.04G202000, Glyma.19G043600, Glyma.13G016200, Glyma.09G156400, Glyma.01G130600, Glyma.16G020900, Glyma.06G198600, Glyma.19G026800, Glyma.02G117700, Glyma.14G105600, Glyma.01G091200, Glyma.15G058200, Glyma.03G142800, Glyma.07G127400, Glyma.17G112500,
Glyma.03G243500, Glyma.13G017100, Glyma.12G024300, Glyma.05G229500, Glyma.16G041500, Glyma.14G170000, Glyma.16G054800, Glyma.08G023300, Glyma.13G015100, Glyma.04G007700, Glyma.06G185800, Glyma.19G011000, Glyma.11G077300, Glyma.17G027500, Glyma.10G295900, Glyma.01G047400, Glyma.03G227100, Glyma.02G013100, Glyma.12G210400, Glyma.09G169600, Glyma.06G047200, Glyma.18G173100, Glyma.09G006600, Glyma.17G007900, Glyma.20G016600,
Glyma.08G271400, Glyma.07G070700, Glyma.20G172500, Glyma.02G117900, Glyma.07G210700, Glyma.02G240300, Glyma.13G014400, Glyma.13G036900, Glyma.12G173700, Glyma.16G088500, Glyma.15G093300, Glyma.01G172200, Glyma.06G151000, Glyma.20G199300, Glyma.15G083900, Glyma.20G033200, Glyma.04G236700, Glyma.02G282500, Glyma.02G008600, Glyma.15G240100, Glyma.17G170000, Glyma.05G179000, Glyma.13G356800, Glyma.08G324800, Glyma.07G107100,
Glyma.04G222100, Glyma.07G005200, Glyma.13G035100, Glyma.13G209100, Glyma.07G089000, Glyma.04G206800, Glyma.20G076400, Glyma.05G040900, Glyma.13G247700, Glyma.18G177600, Glyma.04G096000, Glyma.17G009700, Glyma.19G255100, Glyma.08G211900, Glyma.03G233400, Glyma.13G232100, Glyma.13G264800, Glyma.19G071300, Glyma.05G040500, Glyma.18G112500, Glyma.01G244700, Glyma.10G250500, Glyma.06G052100, Glyma.11G086600, Glyma.06G153100,
Glyma.04G233400, Glyma.08G166800, Glyma.05G022700, Glyma.09G042700, Glyma.10G197200, Glyma.14G202100, Glyma.10G163500, Glyma.15G097700, Glyma.18G054200, Glyma.02G182700, Glyma.20G246800, Glyma.05G098000, Glyma.15G165400, Glyma.19G029400, Glyma.19G054300, Glyma.07G230500, Glyma.U029800, Glyma.20G194300, Glyma.13G050400, Glyma.04G252700, Glyma.15G076900, Glyma.11G037900, Glyma.11G160300, Glyma.13G018200, Glyma.08G182900,
Glyma.15G002100, Glyma.01G241400, Glyma.05G112400, Glyma.08G044600, Glyma.07G072500, Glyma.10G018200, Glyma.20G249100, Glyma.11G252300, Glyma.08G107200, Glyma.02G034200, Glyma.15G134100, Glyma.19G100900, Glyma.08G038300, Glyma.13G016800, Glyma.05G174100, Glyma.14G122500, Glyma.01G075200, Glyma.13G364600, Glyma.19G168100, Glyma.03G217500, Glyma.06G038600, Glyma.01G088800, Glyma.14G109200, Glyma.16G096100, Glyma.17G042500,
Glyma.14G087800, Glyma.16G005200, Glyma.14G120000, Glyma.02G216400, Glyma.02G303800, Glyma.11G247300, Glyma.11G066800, Glyma.13G221300, Glyma.02G019200, Glyma.19G118500, Glyma.12G188700, Glyma.13G206100, Glyma.19G096300, Glyma.13G024100, Glyma.04G072600, Glyma.16G037000, Glyma.05G108200, Glyma.13G013200, Glyma.05G049100, Glyma.11G097400, Glyma.08G333600, Glyma.05G245900, Glyma.18G166200, Glyma.08G016400, Glyma.10G040700,
Glyma.17G142400, Glyma.06G084000, Glyma.10G289800, Glyma.04G084700, Glyma.20G077300, Glyma.11G204600, Glyma.07G254300, Glyma.07G054500, Glyma.20G073500, Glyma.16G027800, Glyma.13G330600, Glyma.16G053200, Glyma.01G182700, Glyma.03G136100, Glyma.05G006500, Glyma.18G180400, Glyma.04G236600, Glyma.01G082400, Glyma.13G005900, Glyma.U021400, Glyma.09G168000, Glyma.04G126000, Glyma.08G283700, Glyma.01G009000, Glyma.02G091200,
Glyma.07G106000, Glyma.15G259600, Glyma.11G242400, Glyma.18G057000, Glyma.10G143600, Glyma.15G039300, Glyma.13G018600, Glyma.18G023500, Glyma.12G045900, Glyma.13G065400, Glyma.13G290000, Glyma.01G095300, Glyma.03G041500, Glyma.19G089700, Glyma.08G289300, Glyma.16G050600, Glyma.13G249500, Glyma.13G016000, Glyma.18G284500, Glyma.15G244700, Glyma.03G255900, Glyma.12G120400, Glyma.13G014800, Glyma.16G213500, Glyma.08G049300,
Glyma.13G195200, Glyma.03G213400, Glyma.08G333800, Glyma.19G080700, Glyma.17G035900, Glyma.08G117900, Glyma.06G042900, Glyma.06G104700, Glyma.05G080200, Glyma.20G116100, Glyma.15G050000, Glyma.U015400, Glyma.03G259000, Glyma.15G148900, Glyma.18G100100, Glyma.16G006900, Glyma.18G089900, Glyma.07G212600, Glyma.19G148700, Glyma.06G170000, Glyma.16G152400, Glyma.13G050800, Glyma.02G167700, Glyma.18G206800, Glyma.10G084200,
Glyma.01G113500, Glyma.01G054900, Glyma.10G224800, Glyma.07G271600, Glyma.02G193900, Glyma.14G090100, Glyma.08G040400, Glyma.12G167200, Glyma.09G127100, Glyma.13G256200, Glyma.01G101900, Glyma.06G219700, Glyma.15G244100, Glyma.05G210500, Glyma.03G025500, Glyma.09G135400, Glyma.07G019600, Glyma.05G056000, Glyma.13G015300, Glyma.04G064500, Glyma.20G016700, Glyma.20G184500, Glyma.12G000400, Glyma.16G066100, Glyma.03G119800,
Glyma.02G302700, Glyma.13G018400, Glyma.19G111900, Glyma.08G138700, Glyma.02G107700, Glyma.03G084300, Glyma.07G211300, Glyma.02G200800, Glyma.10G147400, Glyma.07G116900, Glyma.13G260200, Glyma.01G116400, Glyma.15G098400, Glyma.08G034900, Glyma.13G205200, Glyma.09G014300, Glyma.13G092400, Glyma.11G187700, Glyma.01G032600, Glyma.11G162800, Glyma.06G189200, Glyma.16G148400, Glyma.U017800, Glyma.12G155600, Glyma.07G219400,
Glyma.19G046900, Glyma.20G243400, Glyma.18G259300, Glyma.08G134100, Glyma.15G179300, Glyma.10G066800, Glyma.17G155400, Glyma.16G144500, Glyma.02G239400, Glyma.09G046300, Glyma.07G104800, Glyma.09G245800, Glyma.05G223600, Glyma.17G102100, Glyma.15G169500, Glyma.10G014100, Glyma.03G251700, Glyma.18G018300, Glyma.13G024000, Glyma.15G178700, Glyma.04G053900, Glyma.07G145400, Glyma.17G135800, Glyma.13G370000, Glyma.10G048700,
Glyma.07G212500, Glyma.U027300, Glyma.04G143700, Glyma.18G244600, Glyma.19G027900, Glyma.03G161900, Glyma.16G103900, Glyma.18G041900, Glyma.07G033200, Glyma.15G121700, Glyma.11G237700, Glyma.13G288300, Glyma.13G334400, Glyma.11G090100, Glyma.05G095900, Glyma.08G199500, Glyma.09G183700, Glyma.04G036100, Glyma.02G275300, Glyma.13G135900, Glyma.12G161400, Glyma.14G119300, Glyma.08G112900, Glyma.13G334900, Glyma.09G282500,
Glyma.17G018800, Glyma.18G059200, Glyma.19G131000, Glyma.13G018500, Glyma.02G031000, Glyma.01G014700, Glyma.04G249100, Glyma.17G213600, Glyma.05G094200, Glyma.01G150000, Glyma.13G235100, Glyma.10G125000, Glyma.U044100, Glyma.02G300100, Glyma.01G136400, Glyma.04G026800, Glyma.16G000100, Glyma.14G010900, Glyma.06G174800, Glyma.12G022100, Glyma.04G085200, Glyma.03G258500, Glyma.05G103300, Glyma.05G109700, Glyma.12G228800,
Glyma.01G234900, Glyma.13G296800, Glyma.08G095100, Glyma.14G003300, Glyma.12G136100, Glyma.11G056400, Glyma.08G267000, Glyma.19G033300, Glyma.U024300, Glyma.13G286600, Glyma.02G070000, Glyma.14G025600, Glyma.13G325100, Glyma.13G017700, Glyma.20G073600, Glyma.14G122400, Glyma.06G177100, Glyma.10G054500, Glyma.20G005200, Glyma.14G013900, Glyma.14G073500, Glyma.06G266800, Glyma.04G059700, Glyma.16G086400, Glyma.06G047900,
Glyma.18G224000, Glyma.13G021800, Glyma.04G187300, Glyma.09G058000, Glyma.05G197300, Glyma.04G249400, Glyma.06G040900, Glyma.02G099300, Glyma.14G031400, Glyma.06G027500, Glyma.14G009400, Glyma.12G204900, Glyma.04G159000, Glyma.20G049900, Glyma.04G123000, Glyma.04G063100, Glyma.10G063200, Glyma.03G155700, Glyma.19G019100, Glyma.11G121000, Glyma.08G218700, Glyma.08G226900, Glyma.02G251000, Glyma.10G215000, Glyma.13G015800,
Glyma.12G209600, Glyma.10G063000, Glyma.08G258400, Glyma.10G242100, Glyma.13G089800, Glyma.15G264100, Glyma.09G231200, Glyma.04G054100, Glyma.17G023200, Glyma.07G085800, Glyma.07G025700, Glyma.02G133400, Glyma.20G128700, Glyma.17G110800, Glyma.06G150900, Glyma.U022600, Glyma.03G222100, Glyma.11G028900, Glyma.02G199400, Glyma.15G132500, Glyma.13G022900, Glyma.08G131800, Glyma.06G101700, Glyma.11G045700, Glyma.13G094500,
Glyma.03G096800, Glyma.19G065700, Glyma.11G231000, Glyma.20G243600, Glyma.10G242400, Glyma.15G080700, Glyma.15G042000, Glyma.19G121700, Glyma.15G107300, Glyma.07G112800, Glyma.10G063100, Glyma.02G058700, Glyma.18G124800, Glyma.13G019300, Glyma.20G012300, Glyma.20G152200, Glyma.13G102600, Glyma.11G077800, Glyma.10G114200, Glyma.05G218500, Glyma.04G126500, Glyma.15G006700, Glyma.07G052300, Glyma.12G065500, Glyma.13G147600,
Glyma.05G211500, Glyma.19G098100, Glyma.08G116100, Glyma.13G022400, Glyma.09G213000, Glyma.07G091000, Glyma.08G003200, Glyma.04G173100, Glyma.13G094000, Glyma.04G079700, Glyma.09G143900, Glyma.04G061400, Glyma.01G133300, Glyma.07G212100, Glyma.19G146300, Glyma.08G161300, Glyma.12G184500, Glyma.06G248100, Glyma.17G169400, Glyma.13G368800, Glyma.15G168400, Glyma.02G065000, Glyma.12G122400, Glyma.03G065400, Glyma.11G251300,
Glyma.16G025100, Glyma.10G188000, Glyma.11G065200, Glyma.09G254600, Glyma.01G214900, Glyma.08G206700, Glyma.19G037300, Glyma.12G008500, Glyma.19G100300, Glyma.11G133700, Glyma.06G134500, Glyma.17G254200, Glyma.12G008400, Glyma.17G031600, Glyma.10G082000, Glyma.09G012400, Glyma.03G124300, Glyma.10G117900, Glyma.01G023300, Glyma.05G124600, Glyma.01G219300, Glyma.11G230200, Glyma.17G008000, Glyma.12G213400, Glyma.16G192200,
Glyma.03G004800, Glyma.06G056800, Glyma.13G231100, Glyma.13G293700, Glyma.20G030800, Glyma.06G189000, Glyma.13G299000, Glyma.06G248200, Glyma.06G048500, Glyma.18G089800, Glyma.20G179300, Glyma.20G208500, Glyma.20G020000, Glyma.11G175100, Glyma.13G305500, Glyma.12G190500, Glyma.12G228200, Glyma.12G151000, Glyma.12G067500, Glyma.07G092200, Glyma.10G158000, Glyma.06G178800, Glyma.02G069100, Glyma.12G117000, Glyma.14G172800,
Glyma.15G034000, Glyma.18G143000, Glyma.03G227900, Glyma.09G011200, Glyma.13G132400, Glyma.11G112400, Glyma.16G139600, Glyma.08G052700, Glyma.15G234300, Glyma.03G189800, Glyma.16G045000, Glyma.15G234200, Glyma.12G043200, Glyma.01G078600, Glyma.03G064200, Glyma.12G159600, Glyma.09G139500, Glyma.10G031800, Glyma.11G245600, Glyma.10G006300, Glyma.12G005900, Glyma.06G136700, Glyma.05G215400, Glyma.20G237700, Glyma.09G073600,
Glyma.03G140000, Glyma.04G246600, Glyma.06G264500, Glyma.03G018900, Glyma.02G166400, Glyma.U029400, Glyma.09G231000, Glyma.04G188500, Glyma.02G183100, Glyma.04G190600, Glyma.12G190800, Glyma.02G003700, Glyma.05G149600, Glyma.12G228500, Glyma.05G091200, Glyma.13G017800, Glyma.14G207800, Glyma.03G157600, Glyma.13G023100, Glyma.08G124500, Glyma.09G233500, Glyma.15G078100, Glyma.04G026000, Glyma.09G041500, Glyma.15G079700,
Glyma.05G062300, Glyma.01G019700, Glyma.12G096100, Glyma.19G066800, Glyma.05G247400, Glyma.05G198600, Glyma.19G154800, Glyma.17G193600, Glyma.06G014700, Glyma.05G137400, Glyma.10G160000, Glyma.13G062500, Glyma.08G020900, Glyma.15G166300, Glyma.10G293200, Glyma.06G065100, Glyma.04G036700, Glyma.13G287900, Glyma.09G067300, Glyma.15G124000, Glyma.11G176700, Glyma.16G199200, Glyma.17G165900, Glyma.06G212600, Glyma.13G365600,
Glyma.02G097900, Glyma.20G047100, Glyma.13G339000, Glyma.08G114700, Glyma.13G124600, Glyma.10G128200, Glyma.07G048200, Glyma.05G243100, Glyma.02G235200, Glyma.20G014300, Glyma.09G047100, Glyma.13G045200, Glyma.04G092700, Glyma.03G134500, Glyma.01G038800, Glyma.09G109000, Glyma.07G055400, Glyma.20G156400, Glyma.08G310100, Glyma.16G147800, Glyma.14G073400, Glyma.13G014000, Glyma.15G267600, Glyma.13G020700, Glyma.03G122700,
Glyma.13G051000, Glyma.20G223500, Glyma.13G013400, Glyma.09G154600, Glyma.U039100, Glyma.14G201900, Glyma.09G003300, Glyma.03G249000, Glyma.02G096600, Glyma.16G158500, Glyma.11G208600, Glyma.06G061100, Glyma.14G124800, Glyma.03G036600, Glyma.02G250900, Glyma.08G106300, Glyma.20G188500, Glyma.01G131900, Glyma.18G151900, Glyma.04G018400, Glyma.07G069300, Glyma.04G120400, Glyma.18G094700, Glyma.16G098500, Glyma.20G027900,
Glyma.20G247900, Glyma.16G120700, Glyma.19G167100, Glyma.02G042800, Glyma.19G088100, Glyma.20G033000, Glyma.02G099500, Glyma.05G237600, Glyma.13G271800, Glyma.07G169000, Glyma.18G289900, Glyma.20G060400, Glyma.09G110300, Glyma.06G046200, Glyma.14G104500, Glyma.03G009800, Glyma.06G277400, Glyma.12G060100, Glyma.17G121800, Glyma.18G102600, Glyma.07G272900, Glyma.11G016200, Glyma.16G091900, Glyma.16G075600, Glyma.07G177200,
Glyma.16G167400, Glyma.02G235800, Glyma.18G182800, Glyma.20G224400, Glyma.04G173800, Glyma.13G118600, Glyma.18G169800, Glyma.01G044600, Glyma.02G242400, Glyma.09G013300, Glyma.08G003000, Glyma.06G277100, Glyma.15G093200, Glyma.15G082100, Glyma.10G167900, Glyma.13G058100, Glyma.08G168900, Glyma.18G105000, Glyma.15G047100, Glyma.03G063200, Glyma.16G086600, Glyma.13G023000, Glyma.10G241900, Glyma.02G300700, Glyma.13G335600,
Glyma.07G223500, Glyma.13G323100, Glyma.06G091700, Glyma.02G296500, Glyma.13G329000, Glyma.11G065300, Glyma.12G042600, Glyma.05G156700, Glyma.10G117500, Glyma.15G189100, Glyma.14G121900, Glyma.13G125900, Glyma.04G142900, Glyma.18G134500, Glyma.14G053500, Glyma.05G155300, Glyma.13G173000, Glyma.U027600, Glyma.15G033800, Glyma.10G033600, Glyma.13G358500, Glyma.02G147200, Glyma.06G291500, Glyma.02G102900, Glyma.12G072400,
Glyma.09G004000, Glyma.08G020200, Glyma.11G171300, Glyma.01G105800, Glyma.02G271500, Glyma.02G212800, Glyma.16G097500, Glyma.06G284900, Glyma.02G154400, Glyma.13G086700, Glyma.17G215800, Glyma.12G214600, Glyma.07G029300, Glyma.09G223200, Glyma.18G050400, Glyma.17G248800, Glyma.16G189800, Glyma.14G027200, Glyma.18G175300, Glyma.18G248700, Glyma.10G125500, Glyma.03G009200, Glyma.15G022500, Glyma.03G161700, Glyma.10G110900,
Glyma.13G063100, Glyma.19G127400, Glyma.04G016400, Glyma.13G361700, Glyma.04G206200, Glyma.01G035300, Glyma.01G003700, Glyma.02G132800, Glyma.14G070900, Glyma.13G023400, Glyma.05G178600, Glyma.08G190000, Glyma.19G081100, Glyma.05G073700, Glyma.02G132600, Glyma.16G207100, Glyma.08G239500, Glyma.17G089300, Glyma.13G196200, Glyma.10G036200, Glyma.17G144000, Glyma.05G086100, Glyma.20G083500, Glyma.11G076100, Glyma.03G230000,
Glyma.03G008100, Glyma.17G195500, Glyma.14G124000, Glyma.04G026100, Glyma.12G071000, Glyma.07G144800, Glyma.05G239400, Glyma.18G282500, Glyma.06G239400, Glyma.20G042000, Glyma.17G257700, Glyma.19G115400, Glyma.13G216900, Glyma.02G053500, Glyma.03G128600, Glyma.01G052800, Glyma.05G002400, Glyma.15G196800, Glyma.05G010000, Glyma.13G237600, Glyma.11G133400, Glyma.16G218400, Glyma.16G030900, Glyma.10G163100, Glyma.10G024900,
Glyma.02G305900, Glyma.10G124400, Glyma.11G092000, Glyma.01G237000, Glyma.15G150300, Glyma.01G204500, Glyma.19G234900, Glyma.07G239900, Glyma.18G118300, Glyma.03G145500, Glyma.U016700, Glyma.10G038200, Glyma.18G062300, Glyma.18G185600, Glyma.03G264700, Glyma.07G136700, Glyma.12G063400, Glyma.07G064500, Glyma.17G169200, Glyma.18G186200, Glyma.16G083800, Glyma.09G044200, Glyma.04G254000, Glyma.11G066900, Glyma.15G246700,
Glyma.01G018400, Glyma.16G026200, Glyma.19G124000, Glyma.01G065000, Glyma.13G159400, Glyma.05G228000, Glyma.01G228300, Glyma.08G298800, Glyma.14G224500, Glyma.05G141100, Glyma.14G135700, Glyma.05G229900, Glyma.04G085500, Glyma.18G123100, Glyma.18G054900, Glyma.07G128700, Glyma.09G063900, Glyma.16G023300, Glyma.13G038300, Glyma.05G037800, Glyma.04G027600, Glyma.07G021800, Glyma.13G021400, Glyma.08G335000, Glyma.14G007300,
Glyma.19G112600, Glyma.16G035100, Glyma.18G277900, Glyma.14G105000, Glyma.12G200400, Glyma.15G016200, Glyma.11G016100, Glyma.16G162500, Glyma.02G208400, Glyma.08G340700, Glyma.04G199400, Glyma.16G133100, Glyma.03G115400, Glyma.06G089400, Glyma.14G136200, Glyma.17G002300, Glyma.10G105000, Glyma.13G017000, Glyma.17G233600, Glyma.15G075700, Glyma.10G167500, Glyma.18G192200, Glyma.06G246000, Glyma.19G194100, Glyma.13G124900,
Glyma.15G013600, Glyma.06G278500, Glyma.13G076100, Glyma.14G003700, Glyma.10G266700, Glyma.18G011600, Glyma.08G248500, Glyma.14G162900, Glyma.08G229300, Glyma.16G104900, Glyma.10G248000, Glyma.04G184700, Glyma.06G290000, Glyma.14G058500, Glyma.20G144400, Glyma.09G218300, Glyma.07G132600, Glyma.05G136500, Glyma.08G170300, Glyma.19G081800, Glyma.10G245500, Glyma.08G344100, Glyma.15G060300, Glyma.02G291000, Glyma.14G163700,
Glyma.01G035000, Glyma.19G081300, Glyma.02G040500, Glyma.09G158200, Glyma.15G060200, Glyma.11G055600, Glyma.20G088300, Glyma.18G207300, Glyma.09G062900, Glyma.01G106000, Glyma.18G064200, Glyma.15G164100, Glyma.03G149600, Glyma.06G120500, Glyma.11G216200, Glyma.07G254000, Glyma.20G155300, Glyma.07G263100, Glyma.06G030500, Glyma.03G226400, Glyma.08G222600, Glyma.10G081800, Glyma.04G152800, Glyma.01G227700, Glyma.09G115900,
Glyma.07G222400, Glyma.08G236600, Glyma.01G133000, Glyma.02G099100, Glyma.08G114100, Glyma.02G001600, Glyma.01G032700, Glyma.03G118100, Glyma.03G105600, Glyma.02G189700, Glyma.14G168500, Glyma.13G270300, Glyma.07G127000, Glyma.08G245500, Glyma.01G147900, Glyma.13G066600, Glyma.16G198700, Glyma.18G219000, Glyma.12G180000, Glyma.06G053400, Glyma.07G154500, Glyma.14G028500, Glyma.01G149100, Glyma.13G056900, Glyma.20G142300,
Glyma.19G022400, Glyma.18G178000, Glyma.02G212200, Glyma.16G026400, Glyma.15G012100, Glyma.16G068500, Glyma.05G006600, Glyma.05G202600, Glyma.13G130700, Glyma.11G254800, Glyma.02G144900, Glyma.03G005500, Glyma.03G260000, Glyma.10G191400, Glyma.15G274800, Glyma.05G113600, Glyma.20G190000, Glyma.13G250300, Glyma.08G022400, Glyma.03G190600, Glyma.15G014800, Glyma.09G142300, Glyma.10G017000, Glyma.08G017200, Glyma.18G175800,
Glyma.17G144300, Glyma.09G110400, Glyma.U034200, Glyma.19G247200, Glyma.01G229100, Glyma.16G107700, Glyma.07G156500, Glyma.13G147800, Glyma.11G249200, Glyma.13G356700, Glyma.18G120400, Glyma.08G000400, Glyma.20G033600, Glyma.14G196900, Glyma.10G034400, Glyma.12G056400, Glyma.20G198900, Glyma.18G267200, Glyma.03G242700, Glyma.05G157500, Glyma.06G036200, Glyma.07G041500, Glyma.13G126500, Glyma.02G006500, Glyma.10G021500,
Glyma.05G067500, Glyma.10G029100, Glyma.19G060800, Glyma.11G019500, Glyma.11G056300, Glyma.18G052100, Glyma.08G053700, Glyma.08G173900, Glyma.13G286900, Glyma.10G219900, Glyma.18G096100, Glyma.10G163600, Glyma.19G009300, Glyma.18G220000, Glyma.13G120800, Glyma.09G169500, Glyma.18G241400, Glyma.07G124000, Glyma.01G174600, Glyma.02G130700, Glyma.20G169800, Glyma.04G075500, Glyma.06G165200, Glyma.02G128700, Glyma.16G096000,
Glyma.19G193800, Glyma.20G062500, Glyma.12G025100, Glyma.18G093700, Glyma.19G222700, Glyma.06G018400, Glyma.04G124300, Glyma.09G184400, Glyma.09G143100, Glyma.13G311200, Glyma.09G157200, Glyma.13G295400, Glyma.19G138000, Glyma.10G002700, Glyma.14G214000, Glyma.15G080300, Glyma.11G071000, Glyma.13G338900, Glyma.17G240400, Glyma.03G181900, Glyma.13G100100, Glyma.10G184900, Glyma.13G328000, Glyma.09G039200, Glyma.01G182600,
Glyma.19G206800, Glyma.08G333200, Glyma.13G015900, Glyma.09G113700, Glyma.13G167700, Glyma.18G291400, Glyma.12G227700, Glyma.17G202100, Glyma.15G007000, Glyma.20G175000, Glyma.20G023200, Glyma.03G081900, Glyma.14G073600, Glyma.U034300, Glyma.08G127300, Glyma.11G174400, Glyma.11G120500, Glyma.08G308600, Glyma.11G165500, Glyma.05G114400, Glyma.16G013300, Glyma.11G232800, Glyma.10G258000, Glyma.06G224800, Glyma.03G085700,
Glyma.14G007800, Glyma.11G111800, Glyma.10G046300, Glyma.20G207000, Glyma.16G010100, Glyma.08G258200, Glyma.02G213800, Glyma.05G059200, Glyma.09G046500, Glyma.06G114600, Glyma.05G132900, Glyma.17G142900, Glyma.05G158300, Glyma.04G054300, Glyma.16G204700, Glyma.03G010400, Glyma.18G098200, Glyma.10G229800, Glyma.02G073600, Glyma.05G113900, Glyma.06G137200, Glyma.07G046000, Glyma.02G045000, Glyma.18G217800, Glyma.05G135800,
Glyma.09G065700, Glyma.16G142700, Glyma.19G106000, Glyma.01G047900, Glyma.06G243500, Glyma.04G112400, Glyma.19G210200, Glyma.11G239300, Glyma.07G075000, Glyma.03G130600, Glyma.08G129400, Glyma.14G023700, Glyma.03G015800, Glyma.01G132900, Glyma.02G255600, Glyma.07G035900, Glyma.09G284300, Glyma.07G087000, Glyma.12G180600, Glyma.10G067000, Glyma.18G043900, Glyma.03G004200, Glyma.04G140300, Glyma.02G156900, Glyma.17G255200,
Glyma.04G167700, Glyma.17G262600, Glyma.05G191100, Glyma.03G188400, Glyma.01G066600, Glyma.09G094800, Glyma.13G103100, Glyma.14G192500, Glyma.12G096000, Glyma.18G070500, Glyma.04G021900, Glyma.08G202900, Glyma.11G231800, Glyma.02G242100, Glyma.01G022600, Glyma.07G207300, Glyma.01G114100, Glyma.07G206300, Glyma.07G135700, Glyma.09G156200, Glyma.05G055900, Glyma.18G030400, Glyma.20G231100, Glyma.06G191200, Glyma.12G171100,
Glyma.17G107400, Glyma.11G184600, Glyma.13G018300, Glyma.11G068800, Glyma.01G232400, Glyma.13G122700, Glyma.19G146400, Glyma.06G054000, Glyma.10G165000, Glyma.07G210800, Glyma.18G166100, Glyma.01G010900, Glyma.11G222600, Glyma.02G041500, Glyma.01G194200, Glyma.20G226200, Glyma.20G096700, Glyma.09G102000, Glyma.17G236500, Glyma.02G200100, Glyma.03G225800, Glyma.01G174900, Glyma.11G130700, Glyma.03G079000, Glyma.18G202400,
Glyma.08G212400, Glyma.07G114700, Glyma.17G057100, Glyma.17G123500, Glyma.17G198200
